Organism: Sphingomonas jeddahensis. Proteins placed by automatic annotation (unreviewed entries).

Sub-pathway: protein N(6)-(lipoyl)lysine from octanoyl-[acyl-carrier-protein]
Step 1 of 2: lipoyl(octanoyl) transferase (EC 2.3.1.181). Genes: lipB (SPHI_03910, A0A1V2EZ48)
  octanoyl-[ACP] + L-lysyl-[protein] = N(6)-octanoyl-L-lysyl-[protein] + holo-[ACP] + H(+) [RHEA:17665]
Step 2 of 2: lipoyl synthase (EC 2.8.1.8). Genes: lipA (SPHI_02310, A0A1V2EYB7)
  [[Fe-S] cluster scaffold protein carrying a second [4Fe-4S](2+) cluster] + N(6)-octanoyl-L-lysyl-[protein] + 2 oxidized [2Fe-2S]-[ferredoxin] + 2 S-adenosyl-L-methionine + 4 H(+) = [[Fe-S] cluster scaffold protein] + N(6)-[(R)-dihydrolipoyl]-L-lysyl-[protein] + 4 Fe(3+) + 2 hydrogen sulfide + 2 5'-deoxyadenosine + 2 L-methionine + 2 reduced [2Fe-2S]-[ferredoxin] [RHEA:16585]

Pathway: protein lipoylation via endogenous pathway (protein modification) in Sphingomonas jeddahensis.
